Organism: Carica papaya
Source: MapMan bin assignment (PLAZA 5.0)

Genes assigned to this bin (1):
- Cpa.g.sc9.233

MapMan bin: Coenzyme metabolism > tetrahydrofolate metabolism > tetrahydrofolate (THF) interconversions > 5,10-methylene-THF reductase
Identifier: 7.5.7.4
Parent bin: Coenzyme metabolism > tetrahydrofolate metabolism > tetrahydrofolate (THF) interconversions
